Hydrogen sulfide biosynthesis in Veronia pacifica

Class: Sulfur metabolism. Proteins placed by automatic annotation (unreviewed entries).

Sub-pathway: sulfite from sulfate
Step 1 of 3: sulfate adenylyltransferase (EC 2.7.7.4). Genes: cysD (A8L45_03790, A0A1C3EPY1), cysN (A8L45_03795, A0A1C3EQ30)
  sulfate + ATP + H(+) = adenosine 5'-phosphosulfate + diphosphate [RHEA:18133]
Step 2 of 3: adenylyl-sulfate kinase (EC 2.7.1.25). Genes: cysC (A8L45_03805, A0A1C3EPX9)
  adenosine 5'-phosphosulfate + ATP = 3'-phosphoadenylyl sulfate + ADP + H(+) [RHEA:24152]
Step 3 of 3: phosphoadenylyl-sulfate reductase (thioredoxin) (EC 1.8.4.8). Genes: cysH (A8L45_03745, A0A1C3EPW0)
  [thioredoxin]-disulfide + sulfite + adenosine 3',5'-bisphosphate + 2 H(+) = [thioredoxin]-dithiol + 3'-phosphoadenylyl sulfate [RHEA:11724]

Sub-pathway: hydrogen sulfide from sulfite (NADPH route)
Step 1 of 1: assimilatory sulfite reductase (NADPH) (EC 1.8.1.2). Genes: A8L45_04685 (A0A1C3EPR3), cysI (A8L45_03740, A0A1C3EPX0), cysJ (A8L45_03735, A0A1C3EQ26)
  hydrogen sulfide + 3 NADP(+) + 3 H2O = sulfite + 3 NADPH + 4 H(+) [RHEA:13801]
